Phytohormone action > gibberellin > biosynthesis > ent-kaurene oxidase
Gossypium hirsutum, MapMan bin assignment (PLAZA 5.0)

Identifier: 11.6.1.3
Parent bin: Phytohormone action > gibberellin > biosynthesis

Genes assigned to this bin (9):
Gohir.A08G158400, Gohir.D06G163800, Gohir.A08G158350, Gohir.D08G178900, Gohir.A13G011700, Gohir.D09G192964, Gohir.D08G178700, Gohir.A09G198700, Gohir.A06G157500
